Bacterial secretion system - Neisseria meningitidis M01-240355 (serogroup B)
KEGG pathway nms03070
Organism: Neisseria meningitidis M01-240355 (serogroup B) (Prokaryotes > Bacteria > Betaproteobacteria > Neisseria)
Projected from a reference pathway through KEGG orthologs, so not all of it need apply to this organism.
Class: Environmental Information Processing > Membrane transport

## Genes
NMBM01240355_1660: putative type I secretion outer membrane protein, TolC family [K12340]
NMBM01240355_1661: type I secretion membrane fusion protein, HlyD family [K11003]
NMBM01240355_1333: type I secretion system ATPase [K11004]
secD (NMBM01240355_0609): protein-export membrane protein SecD [K03072]
secF (NMBM01240355_0610): protein-export membrane protein SecF [K03074]
secE (NMBM01240355_0127): preprotein translocase, SecE subunit [K03073]
secG (NMBM01240355_1817): preprotein translocase, SecG subunit [K03075]
secY (NMBM01240355_0164): preprotein translocase, SecY subunit [K03076]
yajC (NMBM01240355_0608): preprotein translocase, YajC subunit [K03210]
NMBM01240355_1834: inner membrane protein OxaA [K03217]
secA (NMBM01240355_1459): preprotein translocase, SecA subunit [K03070; EC 7.4.2.8]
ftsY (NMBM01240355_0047): signal recognition particle-docking protein FtsY [K03110]
secB (NMBM01240355_1710): protein-export chaperone SecB [K03071]
ffh (NMBM01240355_0304): signal recognition particle protein [K03106; EC 3.6.5.4]
NMBM01240355_0603: twin arginine-targeting protein translocase, TatA/E family [K03116]
tatB (NMBM01240355_0602): twin arginine-targeting protein translocase TatB [K03117]
tatC (NMBM01240355_0601): twin arginine-targeting protein translocase TatC [K03118]
